# Cell wall organisation > hemicellulose > heteromannan > biosynthesis > mannan synthase activities

Organism: Utricularia gibba
Source: MapMan bin assignment (PLAZA 5.0)

Cell wall organisation > hemicellulose > heteromannan > biosynthesis > mannan synthase activities > mannan synthase (CSLA) (3):
- unitig_0.g1494
- unitig_736.g22400
- unitig_747.g21966

Cell wall organisation > hemicellulose > heteromannan > biosynthesis > mannan synthase activities > mannan synthase (CSLD) (4):
unitig_62.g23915, unitig_748.g8253, unitig_748.g7802, unitig_27.g25278

Identifier: 21.2.3.1.1
Parent bin: Cell wall organisation > hemicellulose > heteromannan > biosynthesis
Child terms with annotated genes: Cell wall organisation > hemicellulose > heteromannan > biosynthesis > mannan synthase activities > mannan synthase (CSLA) (3); Cell wall organisation > hemicellulose > heteromannan > biosynthesis > mannan synthase activities > mannan synthase (CSLD) (4)
